Organism: Solanum lycopersicum
Source: MapMan bin assignment (MapMan store resource 539)

Genes assigned to this bin (3):
- BOP1 (BLADE-ON-PETIOLE protein BOP1)
- BOP2 (BLADE-ON-PETIOLE protein BOP2)
- BOP3 (BLADE-ON-PETIOLE protein BOP3)

MapMan bin: RNA biosynthesis > transcriptional regulation > bZIP  transcription factor superfamily > TGA transcription factor activity > transcriptional co-activator (BOP)
Identifier: 15.5.4.4.2
Parent bin: RNA biosynthesis > transcriptional regulation > bZIP  transcription factor superfamily > TGA transcription factor activity
